A KEGG organism pathway
Organism: Parasphingorhabdus cellanae (Prokaryotes > Bacteria > Alphaproteobacteria > Parasphingorhabdus)
Genes are placed on KEGG's reference pathway by orthology. The organism may not use every step.
Only part of this genome's gene assignments is listed here.

Interactions and regulation (reference wiring, genes placed by orthology):
* Key: -> activation, -| inhibition, => induced expression, =| repressed expression, --- binding, -+- dissociation, ..> indirect effect, -/- lost interaction, ... state change.
* Nitrogen is linked to J4G78_00985 [glnL] and J4G78_00995 [ntrY] (relation type not given)
* J4G78_00985 [glnL] -> ntrC (phosphorylation)
* ntrC => glnA
* J4G78_17300 [cckA] -> J4G78_01730 [chpT] (phosphorylation)
* Oxygen is linked to J4G78_16630 [fixL] (relation type not given)
* cis-11-Methyl-2-dodecenoic acid/12-Methyltetradecanoic acid is linked to J4G78_18000 [rpfC] (relation type not given)
* J4G78_18000 [rpfC] -+- J4G78_17995 [rpfF]

Genes:
* ccoN (J4G78_05375): cytochrome-c oxidase, cbb3-type subunit I [K00404; EC 7.1.1.9]
* ccoO (J4G78_05370): cytochrome c oxidase cbb3-type subunit II [K00405]
* ccoP (J4G78_05360): cytochrome c oxidase cbb3-type subunit III [K00406]
* petA (J4G78_02675): ubiquinol-cytochrome c reductase iron-sulfur subunit [K00411; EC 7.1.1.8]
* J4G78_04580: cytochrome ubiquinol oxidase subunit I [K00425; EC 7.1.1.7]
* cydB (J4G78_04575): cytochrome d ubiquinol oxidase subunit II [K00426; EC 7.1.1.7]
* J4G78_03030: acetyl-CoA C-acyltransferase [K00626; EC 2.3.1.9]
* J4G78_09765: hypothetical protein [K00626; EC 2.3.1.9]
* J4G78_09795: acetyl-CoA C-acetyltransferase [K00626; EC 2.3.1.9]
* J4G78_10620: acetyl-CoA C-acetyltransferase [K00626; EC 2.3.1.9]
* J4G78_13655: acetyl-CoA C-acyltransferase [K00626; EC 2.3.1.9]
* J4G78_16470: acetyl-CoA C-acyltransferase [K00626; EC 2.3.1.9]
* J4G78_16475: acetyl-CoA acetyltransferase [K00626; EC 2.3.1.9]
* J4G78_08290: [protein-PII] uridylyltransferase [K00990; EC 2.7.7.59]
* J4G78_04820: alkaline phosphatase D family protein [K01113; EC 3.1.3.1]
* J4G78_16440: alkaline phosphatase D family protein [K01113; EC 3.1.3.1]
* J4G78_07235: beta-lactamase [K01467; EC 3.5.2.6]
* J4G78_17130: CoA ester lyase [K01644; EC 4.1.3.34]
* wecB (J4G78_11315): UDP-N-acetylglucosamine 2-epimerase (non-hydrolyzing) [K01791; EC 5.1.3.14]
* glnA (J4G78_09470): type I glutamate--ammonia ligase [K01915; EC 6.3.1.2]
* J4G78_02300: polysaccharide export protein [K01991]
* J4G78_11550: COX15/CtaA family protein [K02259; EC 1.17.99.9]
* cpaB (J4G78_15190): Flp pilus assembly protein CpaB [K02279]
* J4G78_15185: type II and III secretion system protein family protein [K02280]
* J4G78_15175: pilus assembly protein CpaE [K02282]
* J4G78_15545: CpaF family protein [K02283; EC 7.4.2.8]
* dnaA (J4G78_13715): chromosomal replication initiator protein [K02313]
* flgM (J4G78_02510): flagellar biosynthesis anti-sigma factor FlgM [K02398]
* wecC (J4G78_11310): UDP-N-acetyl-D-mannosamine dehydrogenase [K02472; EC 1.1.1.336]
* J4G78_05985: Flp family type IVb pilin [K02651]
* J4G78_05990: Flp family type IVb pilin [K02651]
* rpoN (J4G78_11080): RNA polymerase sigma-54 factor [K03092]
* J4G78_14265: Do family serine endopeptidase [K04771; EC 3.4.21.107]
* J4G78_13445: FecR domain-containing protein [K07165]
* J4G78_10690: molecular chaperone [K07346]
* J4G78_16560: molecular chaperone [K07346]
* J4G78_16555: fimbrial biogenesis outer membrane usher protein [K07347]
* phoB (J4G78_02835): two-component system, OmpR family, phosphate regulon response regulator PhoB [K07657]
* J4G78_00985: GHKL domain-containing protein [K07708; EC 2.7.13.3]
* ntrC (J4G78_00990): two-component system, NtrC family, nitrogen regulation response regulator GlnG [K07712]
* J4G78_07390: cytochrome c family protein [K08738]
* J4G78_12775: c-type cytochrome [K08738]
* J4G78_18000: response regulator [K10715; EC 2.7.13.3]
* J4G78_16995: TRAP transporter large permease [K11690]
* J4G78_04635: TolC family outer membrane protein [K12340]
* J4G78_15170: type II secretion system F family protein [K12510]
* J4G78_15165: type II secretion system F family protein [K12511]
* J4G78_17300: response regulator [K13587; EC 2.7.13.3]
* J4G78_01730: histidine phosphotransferase [K13588]
* J4G78_00995: HAMP domain-containing protein [K13598; EC 2.7.13.3]
* J4G78_17995: crotonase/enoyl-CoA hydratase family protein [K13816]
* puhA (J4G78_07425): photosynthetic reaction center H subunit [K13991]
* J4G78_02185: sensor N-terminal transmembrane domain-containing protein [K14980; EC 2.7.13.3]
* J4G78_16630: PAS domain S-box protein [K14986; EC 2.7.13.3]
* J4G78_01020: CHASE domain-containing protein [K20974; EC 2.7.13.3]
* J4G78_04250: low molecular weight phosphotyrosine protein phosphatase [K25307; EC 3.1.3.48]

Name of this pathway: Two-component system - Parasphingorhabdus cellanae
KEGG pathway parj02020
Class: Environmental Information Processing > Signal transduction

Two-component signal transduction systems enable bacteria to sense, respond, and adapt to changes in their environment or in their intracellular state. Each two-component system consists of a sensor protein-histidine kinase (HK) and a response regulator (RR). In the prototypical two-component pathway, the sensor HK phosphorylates its own conserved His residue in response to a signal(s) in the environment. Subsequently, the phosphoryl group of HK is transferred onto a specific Asp residue on the RR. The activated RR can then effect changes in cellular physiology, often by regulating gene expression. Two-component pathways thus often enable cells to sense and respond to stimuli by inducing changes in transcription.
